Organism: Marinilabilia salmonicolor. Proteins placed by automatic annotation (unreviewed entries).

Member: phosphatidylglycerol--prolipoprotein diacylglyceryl transferase (EC 2.5.1.145). Genes: lgt (DFO77_103214, A0A2T0XMG4)
  L-cysteinyl-[prolipoprotein] + a 1,2-diacyl-sn-glycero-3-phospho-(1'-sn-glycerol) = an S-1,2-diacyl-sn-glyceryl-L-cysteinyl-[prolipoprotein] + sn-glycerol 1-phosphate + H(+) [RHEA:56712]

Pathway: lipoprotein biosynthesis (diacylglyceryl transfer) (protein modification) in Marinilabilia salmonicolor.
